Organism: Aegilops tauschii
Source: MapMan bin assignment (PLAZA 5.0)

1,3-alpha-D-xylosyltransferase (1):
AET1Gv20589500

2-keto-3-deoxymanno-octulosonic acid (KDO) (3):
AET1Gv20945500, AET2Gv20197000, AET6Gv20343400

MapMan bin: Cell wall organisation > pectin > rhamnogalacturonan II > biosynthesis
Identifier: 21.3.3.1
Parent bin: Cell wall organisation > pectin > rhamnogalacturonan II
Child terms with annotated genes: Cell wall organisation > pectin > rhamnogalacturonan II > biosynthesis > 1,3-alpha-D-xylosyltransferase (1); Cell wall organisation > pectin > rhamnogalacturonan II > biosynthesis > 2-keto-3-deoxymanno-octulosonic acid (KDO) biosynthesis (3)
